A KEGG organism pathway
Organism: Streptomyces laurentii (Prokaryotes > Bacteria > Actinomycetota > Streptomyces)
The steps and any description are KEGG's general ones. This genome's genes are matched to them by orthology.

[Reactions]
- L-4-Hydroxyphenylglycine + L-Arginine + L-Serine => Nocardicin G. 5 ATP + 3 L-4-Hydroxyphenylglycine + L-Arginine + L-Serine + H2O <=> 5 AMP + 5 Diphosphate + Nocardicin G + L-4-Hydroxyphenylglycyl-L-arginine (R10880). Catalysed by MbtH protein: SLA_5768, SLA_5782, SLA_6894, SLA_7259, SLA_7485.
- L-Aspartate => 4-Phospho-L-aspartate. ATP + L-Aspartate <=> ADP + 4-Phospho-L-aspartate (R00480, EC 2.7.2.4). Catalysed by aspartate kinase: SLA_3437.
- Sulfate => Adenylyl sulfate. ATP + Sulfate <=> Diphosphate + Adenylyl sulfate (R00529, EC 2.7.7.4). Catalysed by sulfate adenylyltransferase subunit 1: SLA_6010, SLA_6909; sulfate adenylyltransferase subunit 2: SLA_0239, SLA_6011, SLA_6908.
- Pyruvate + L-Aspartate 4-semialdehyde => (2S,4S)-4-Hydroxy-2,3,4,5-tetrahydrodipicolinate. L-Aspartate 4-semialdehyde + Pyruvate <=> (2S,4S)-4-Hydroxy-2,3,4,5-tetrahydrodipicolinate + H2O (R10147, EC 4.3.3.7). Catalysed by 4-hydroxy-tetrahydrodipicolinate synthase: SLA_0057, SLA_5610, SLA_5848.
- (2S,4S)-4-Hydroxy-2,3,4,5-tetrahydrodipicolinate => 2,3,4,5-Tetrahydrodipicolinate. 2,3,4,5-Tetrahydrodipicolinate + NAD+ + H2O <=> (2S,4S)-4-Hydroxy-2,3,4,5-tetrahydrodipicolinate + NADH + H+ (R04198, EC 1.17.1.8). Catalysed by 4-hydroxy-tetrahydrodipicolinate reductase: SLA_5605.
- (2S,4S)-4-Hydroxy-2,3,4,5-tetrahydrodipicolinate => 2,3,4,5-Tetrahydrodipicolinate. 2,3,4,5-Tetrahydrodipicolinate + NADP+ + H2O <=> (2S,4S)-4-Hydroxy-2,3,4,5-tetrahydrodipicolinate + NADPH + H+ (R04199, EC 1.17.1.8). Catalysed by 4-hydroxy-tetrahydrodipicolinate reductase: SLA_5605.
- L-Tyrosine + 4-Hydroxyphenylglyoxylate => L-4-Hydroxyphenylglycine + 3-(4-Hydroxyphenyl)pyruvate. 4-Hydroxyphenylglyoxylate + L-Tyrosine <=> L-4-Hydroxyphenylglycine + 3-(4-Hydroxyphenyl)pyruvate (R06626, EC 2.6.1.103). Catalysed by (S)-3,5-dihydroxyphenylglycine transaminase: SLA_6886.
- 3-(4-Hydroxyphenyl)pyruvate => (S)-4-Hydroxymandelate. 3-(4-Hydroxyphenyl)pyruvate + Oxygen <=> (S)-4-Hydroxymandelate + CO2 (R06632, EC 1.13.11.46). Catalysed by 4-hydroxymandelate synthase: SLA_6884.
- (S)-4-Hydroxymandelate => 4-Hydroxyphenylglyoxylate. (S)-4-Hydroxymandelate + Oxygen <=> 4-Hydroxyphenylglyoxylate + Hydrogen peroxide (R06633, EC 1.1.3.46). Catalysed by 4-hydroxymandelate oxidase: SLA_6885.

[Other genes on the map]
- SLA_2322: aspartate-semialdehyde dehydrogenase [K00133; EC 1.2.1.11]

Name of this pathway: Monobactam biosynthesis - Streptomyces laurentii
KEGG pathway slau00261
Class: Metabolism > Biosynthesis of other secondary metabolites
